Lanosterol biosynthesis in Tremella mesenterica

Class: Terpene metabolism. Proteins placed by automatic annotation (unreviewed entries).

Sub-pathway: lanosterol from farnesyl diphosphate
Step 1 of 3: squalene synthase (EC 2.5.1.21). Genes: M231_07850 (A0A4Q1BB21)
  2 (2E,6E)-farnesyl diphosphate + NADPH + H(+) = squalene + 2 diphosphate + NADP(+) [RHEA:32295]
  2 (2E,6E)-farnesyl diphosphate + NADH + H(+) = squalene + 2 diphosphate + NAD(+) [RHEA:32299]
Step 2 of 3: squalene monooxygenase (EC 1.14.14.17). Genes: M231_04187 (A0A4Q1BL89)
  squalene + reduced [NADPH--hemoprotein reductase] + O2 = (S)-2,3-epoxysqualene + oxidized [NADPH--hemoprotein reductase] + H2O + H(+) [RHEA:25282]
